# Vwa3b
Organism: Mus musculus (translated from human by orthology)
Evidence: text mining, prediction, high-throughput screens or automatic expansion of pathway diagrams; not curated as such by hand
Identifier: A0A571BE33

Text-mined or predicted regulation:
Transcription factors without a cited paper, each regulates transcription of Vwa3b: Bmal1, Nr4a1, Pou4f2, Snapc4, Spib, Tead2, Terf2 [ReMap, DoRothEA confidence D]; Cebpa, Ctcf, E2f1, Egr1, Fos, Foxa1, Gata2, Gata3, Prdm14, Sox2, Stat1, Tfap2c [PAZAR, DoRothEA confidence D]; Esr1 [ENCODE-proximal, HOCOMOCO, PAZAR, ReMap, DoRothEA confidence B]; Hnf4a [JASPAR, PAZAR, DoRothEA confidence C]